Organism: Amaranthus hypochondriacus
Source: AhypochondriacusCyc enzyme list, placed on PMN pathways by enzyme name (computationally predicted pathway/genome database)

Reaction steps:
1. chlorophyll a + H2O => H+ + chlorophyllide a + phytol (EC 3.1.1.14)
   enzyme: Chlorophyllase, encoded by AH018724, AH019833
2. chlorophyllide a + 2 H+ => pheophorbide a + Mg2+ (EC 4.99.1.10)
   enzyme: magnesium dechelatase, encoded by AH008655, AH003144
3. pheophorbide a + dioxygen + 2 reduced ferredoxin [iron-sulfur] cluster + 2 H+ => epoxypheophorbide a + H2O + 2 oxidized ferredoxin [iron-sulfur] cluster
   enzyme: pheophorbide a oxygenase, encoded by AH001232, AH018984, AH010596, AH007652, AH006516
4. epoxypheophorbide a + H2O => red chlorophyll catabolite (spontaneous)
5. red chlorophyll catabolite + 2 reduced ferredoxin [iron-sulfur] cluster + 2 H+ => primary fluorescent chlorophyll catabolite + 2 oxidized ferredoxin [iron-sulfur] cluster (EC 1.3.7.12)
   enzyme: red chlorophyll catabolite reductase, encoded by AH003425
6. pheophorbide a + H2O + H+ => pyropheophorbide a + methanol + CO2 (EC 3.1.1.82)
   no enzyme is linked to this step in the database
   follows step 2

Genes (10): AH018724, AH019833, AH008655, AH003144, AH001232, AH018984, AH010596, AH007652, AH006516, AH003425

This is the pathway chlorophyll a degradation I

Identifier: PWY-5098
Pathway class: Chlorophyll a Degradation
Evidence in the reference record: computational

Summary (from the reference record of this pathway):
General Information: Chlorophyll degradation, corresponding to the loss of green color, is an integral part of leaf senescence and fruit ripening [PMID 16113212, 15012204, 10767575, 12675736]. Chlorophyll degradation occurs in plastids and is divided into early steps which are common to all plants and lead to the production of a colourless, blue-fluorescing intermediate (primary fluorescent chlorophyll catabolite or pFCC) via the formation of a red chlorophyll catabolite (RCC). The final steps of chlorophyll catabolism are species-specific and involve a diversity of modifications of pFCC before the catabolites are finally stored in the vacuole in the form of NCCs [PMID 15012204, 16448336]. NCCs share a common tetrapyrrolic skeleton with an oxygenolytically opened porphyrin macrocycle, with peripheral, species-specific modification at several side chains within different NCCs. The final conversion of modified FCCs to NCCs is a non-enzymatic reaction catalyzed by the acidic vacuolar pH. Enzymatic steps: One of the first step of chlorophyll degradation is dephytylation, or removal of the phytol moiety of the compound. A substantial portion of this phytol remains esterified with fatty acids and with acetic acid, whilst the rest is photooxidatively converted into various isoprenoid compounds. This step is catalyzed by chlorophyllases which have been described in several plants species (for review see [PMID 16448336]) and acts primarily on chlorophyll a. The second enzyme of the pathway, Mg dechelatase, remains elusive. This enzyme catalyzes the release of Mg2+ from chlorophyllide a in exchange from two protons to form pheophorbide a. Since the purification of the protein has been unsuccessful and has led to the detection of a low-molecular-weight compound rather than a protein, the removal of Mg2+ from chlorophyllide a has been postulated to be performed by a 'Mg-dechelating substance', or MCS. It is uncertain whether MCS represents an active cofactor of Mg-dechelatase. The structure of either Mg-dechelatase or MCS remains to be determined [PMID 16448336]. The next two steps are decisive in the loss of green colour. The ring-opening of, and production of the first identifiable colourless product pFCC from pheophorbide a requires two proteins from gerontoplasts membranes and stroma. Opening of the ring through oxygenolysis of pheophorbide a is catalyzed by the membrane-localized, nonheme iron-containing monooxygenase, pheophorbide a oxygenase (PaO) which yields red bilin RCC. This compound is channeled to RCCR which further reduces it to form pFCC. Both enzymes use reduced ferredoxin as immediate electron donor[PMID 15012204].
